MapMan bin: Polyamine metabolism > cadaverine biosynthesis
Species: Physcomitrium patens
Database: MapMan bin assignment (MapMan store resource 542)
Identifier: 8.3
Parent bin: Polyamine metabolism
Child terms with annotated genes: Polyamine metabolism > cadaverine biosynthesis > lysine decarboxylase (1)

Polyamine metabolism > cadaverine biosynthesis > lysine decarboxylase (1):
- pp3c15_21680v3.1
